A KEGG organism pathway
Organism: Acropora digitifera (stony coral) (Eukaryotes > Animals > other Eumetazoa > Cnidarians)
Derived from the reference map by orthology, which does not show that the pathway is active here.

Interactions and regulation (reference wiring, genes placed by orthology):
Key: -> activation, -| inhibition, => induced expression, =| repressed expression, --- binding, -+- dissociation, ..> indirect effect, -/- lost interaction, ... state change.
The complex of 107331887 [ATRIP] + 107357473 [ATR]/107357474 [ATR]/107358517 [ATR] phosphorylates 107353297 [FANCM], 107327709 [FANCA], 107339204 [FANCG] and 107337734 [FANCI]
107353297 [FANCM] --- 107350394 [FAAP24]; 107340410 [APITD1] group (107340410 [APITD1], 107340411 [APITD1], 107351175 [STRA13], 107355461 [STRA13])
107350394 [FAAP24] --- 107332715 [TELO2]
107332715 [TELO2] -> 107357473 [ATR]/107357474 [ATR]/107358517 [ATR]
the complex of 107341483 [USP1] + 107333530 [WDR48]/107353263 [WDR48] -| 107354876 [FANCL]
The complex of 107353297 [FANCM] + 107339204 [FANCG] + 107354876 [FANCL] + 107329538 [FAAP100]/107343177 [FAAP100] + 107327709 [FANCA] + 107344849 [UBE2T] + 107340410 [APITD1] group + 107350394 [FAAP24] + 107342801 [HES1] group (107342801 [HES1], 107342802 [HES1], 107349721 [HES1], 107349725 [HES1], 107349741 [HES1], 107349745 [HES1], 107353696 [HES1]) + 107332733 [FANCF] ubiquitinates 107337734 [FANCI]
the complex of 107343144 [BLM] + 107347956 [RMI1] + 107357293 [RMI2] + 107332980 [TOP3]/107346896 [TOP3] --- 107353297 [FANCM]; 107334494 [RFA1]/107332804 [RFA2]/107327631 [RPA3]
107341491 [BRIP1] --- 107348661 [BRCA2]
107341491 [BRIP1] -> the complex of 107347810 [MLH1] + 107358104 [PMS2]
107348661 [BRCA2] -> 107351517 [RAD51L2]
107348661 [BRCA2] -> 107354576 [RAD51]
107342965 [FAN1]/107342969 [FAN1] -> the complex of 107347810 [MLH1] + 107358104 [PMS2]

Genes:
107331887: uncharacterized LOC107331887 [K10905]
107357473: serine/threonine-protein kinase ATR-like [K06640; EC 2.7.11.1]
107357474: serine/threonine-protein kinase ATR-like [K06640; EC 2.7.11.1]
107358517: serine/threonine-protein kinase ATR-like [K06640; EC 2.7.11.1]
107353297: uncharacterized LOC107353297 [K10896]
107350394: Fanconi anemia core complex-associated protein 24-like [K10898]
107340410: centromere protein S-like [K11511]
107340411: centromere protein S-like [K11511]
107351175: centromere protein X-like [K15360]
107355461: centromere protein X-like [K15360]
107332715: telomere length regulation protein TEL2 homolog [K11137]
107342801: transcription factor HES-2-like [K06054]
107342802: transcription factor HES-4-like [K06054]
107349721: transcription factor HES-1-like [K06054]
107349725: transcription factor HES-1-like [K06054]
107349741: transcription factor HES-4-like [K06054]
107349745: transcription factor HES-1-like [K06054]
107353696: transcription factor HES-4-like [K06054]
107329538: uncharacterized LOC107329538 [K10993]
107343177: uncharacterized LOC107343177 [K10993]
107327709: Fanconi anemia group A protein-like [K10888]
107332733: uncharacterized LOC107332733 [K10893]
107339204: uncharacterized LOC107339204 [K10894]
107354876: E3 ubiquitin-protein ligase FANCL-like [K10606; EC 2.3.2.27]
107333530: WD repeat-containing protein 48-like [K15361]
107353263: WD repeat-containing protein 48-like [K15361]
107341483: ubiquitin carboxyl-terminal hydrolase 1-like [K11832; EC 3.4.19.12]
107344849: ubiquitin-conjugating enzyme E2 T-like [K13960; EC 2.3.2.23]
107337734: Fanconi anemia group I protein-like [K10895]
107348661: breast cancer type 2 susceptibility protein-like [K08775]
107351517: DNA repair protein RAD51 homolog 3-like [K10870]
107354576: DNA repair protein RAD51 homolog 1 [K04482]
107341491: Fanconi anemia group J protein homolog [K15362; EC 5.6.2.3]
107342965: fanconi-associated nuclease 1-like [K15363; EC 3.1.21.-, 3.1.4.1]
107342969: fanconi-associated nuclease 1-like [K15363; EC 3.1.21.-, 3.1.4.1]
107347810: DNA mismatch repair protein Mlh1-like [K08734]
107358104: mismatch repair endonuclease PMS2-like [K10858]
107341277: DNA repair protein REV1-like [K03515; EC 2.7.7.-]
107335573: DNA polymerase zeta catalytic subunit-like [K02350; EC 2.7.7.7]
107337429: DNA polymerase eta-like [K03509; EC 2.7.7.7]
107336018: DNA polymerase iota-like [K03510; EC 2.7.7.7]
107356880: DNA polymerase kappa-like [K03511; EC 2.7.7.7]
107347956: uncharacterized LOC107347956 [K10990]
107357293: uncharacterized LOC107357293 [K15365]
107332980: DNA topoisomerase 3-beta-1-like [K03165; EC 5.6.2.1]
107346896: DNA topoisomerase 3-alpha-like [K03165; EC 5.6.2.1]
107343144: Bloom syndrome protein homolog [K10901; EC 5.6.2.4]
107334494: replication protein A 70 kDa DNA-binding subunit-like [K07466]
107332804: replication protein A 32 kDa subunit-A-like [K10739]
107327631: replication protein A 14 kDa subunit-like [K10740]
107328630: crossover junction endonuclease MUS81-like [K08991; EC 3.1.22.-]
107339217: crossover junction endonuclease MUS81-like [K08991; EC 3.1.22.-]
107335174: DNA repair endonuclease XPF-like [K10848; EC 3.1.-.-]
107332046: DNA excision repair protein ERCC-1-like [K10849]
107341544: structure-specific endonuclease subunit slx1-like [K15078; EC 3.6.1.-]
107341545: structure-specific endonuclease subunit slx1-like [K15078; EC 3.6.1.-]
107348713: uncharacterized LOC107348713 [K10484]

The pathway described above: Fanconi anemia pathway - Acropora digitifera (stony coral)
KEGG pathway adf03460
Class: Genetic Information Processing > Replication and repair
